A pathway in Equus caballus.

Interactions (the order is not curated; it follows the arrows of the diagram):
1. AKT1 {S477-P at Ser477} -| TSC2 {S981-Ub, S664-P, T1462-P, S1155-Ub}
2. PKM -> AKT1S1 {S183-P at Ser183} (dashed line)
3. orf3 binds RHEB
4. RHEB -> MLST8:MTOR {S2478-P at Ser2478}:DEPTOR {S244-P at Ser244}:RPTOR {S722-P at Ser722} complex
5. MLST8:MTOR {S2478-P at Ser2478}:DEPTOR {S244-P at Ser244}:RPTOR {S722-P at Ser722} complex -> AKT1S1 {S183-P at Ser183}
6. MLST8:MTOR {S2478-P at Ser2478}:DEPTOR {S244-P at Ser244}:RPTOR {S722-P at Ser722} complex -> RPS6KB1 (dashed line)
7. MLST8:MTOR {S2478-P at Ser2478}:DEPTOR {S244-P at Ser244}:RPTOR {S722-P at Ser722} complex -> LARP1 {S766-P at Ser766}
8. MLST8:MTOR {S2478-P at Ser2478}:DEPTOR {S244-P at Ser244}:RPTOR {S722-P at Ser722} complex -| (ATG13, RB1CC1 {S1222-P at Ser1222}, ULK1 {S638-P, S623-P, S469-P, S556-P, T660-P})
9. RPS6KB1 -> EIF4B {S459-P, S93-P, S283-P, S422-P, S425-P, S445-P}
10. RPS6KB1 -> RPS6 {S203-Ub, K58-Ub, K143-Ub, S236-P, K149-Ub}
11. LAMTOR1 {S98-P at Ser98, K20-Ub at Lys20, S27-P at Ser27, S144-P at Ser144, S42-P at Ser42} -> MLST8:MTOR {S2478-P at Ser2478}:DEPTOR {S244-P at Ser244}:RPTOR {S722-P at Ser722} complex
12. GSK3 -> TSC2 {S981-Ub, S664-P, T1462-P, S1155-Ub}
13. GSK3 -| RHEB
14. PRKAA2 -| MLST8:MTOR {S2478-P at Ser2478}:DEPTOR {S244-P at Ser244}:RPTOR {S722-P at Ser722} complex
15. VPS41 is linked to RAB7A {S72-P at Ser72}
16. VPS39 is linked to RAB7A {S72-P at Ser72}
17. DEPTOR {S244-P at Ser244} -| MTOR {S2478-P at Ser2478}
18. orf3 binds HOPS COMPLEX (VPS16:VPS11:VPS41:VPS18:VPS33A {K278-Ub}:VPS39 complex)
19. HOPS COMPLEX (VPS16:VPS11:VPS41:VPS18:VPS33A {K278-Ub}:VPS39 complex) -> VAMP8 {K47-Ub, K59-Ub}
20. VPS33A {K278-Ub} is linked to SNAREs
21. Phagophore [nucleus] -> Autophagosome/ Late endosome (promoted by CALCOCO2, TMEM59 {K302-Ub, K287-Ub, K315-Ub}, PPP1R9A, OPTN {K435-Ub, K424-Ub, K448-Ub, S526-P}, (ATG13, RB1CC1 {S1222-P at Ser1222}, ULK1 {S638-P, S623-P, S469-P, S556-P, T660-P}), SQSTM1 {S272-P, S306-P}, GABARAPL2 {K13-Ub} (itself with ATG4A, ATG7, ATG3); inhibited by RPS6 {S203-Ub, K58-Ub, K143-Ub, S236-P, K149-Ub}; with ATG5:ATG12:ATG16L1 complex (itself promoted by ATG2B {S1767-P, S255-P, S497-P, S1579-P}))
22. Autophagosome/ Late endosome -> Autophago lysosome (promoted by VAMP8 {K47-Ub, K59-Ub}, Lysosome)
23. orf3 binds TAX1BP1
24. orf3 binds GABARAPL2 {K13-Ub}
25. GABARAPL2 {K13-Ub} is linked to MAP1LC3B {K42-Ub}
26. nsp6 binds PPP1R9A
27. nsp6 binds ATG9A {S656-P, S828-P}
28. nsp6 binds NBR1
29. ATG9A {S656-P, S828-P} -> Phagophore (dashed line)
30. Binding binds Binding

Also drawn, without a connecting line: LAMP2 {K402-Ub}; APOB

Genes and proteins (45): MLST8, ATG5, VPS16, VPS11, LARP1, ATG13, PRKAA2, TAX1BP1, PKM, SQSTM1, PPP1R9A, OPTN, MAP1LC3B, ATG7, RAB7A, VPS41, CALCOCO2, GABARAPL2, ATG4A, MTOR, RPS6KB1, ATG3, DEPTOR, RPS6, ATG12, AKT1, RB1CC1, VPS18, AKT1S1, ATG16L1, RHEB, RPTOR, ULK1, VPS33A, ATG9A, VPS39, TSC2, EIF4B, LAMP2, APOB, NBR1, VAMP8, TMEM59, LAMTOR1, ATG2B

Pathway name: Perturbations to host-cell autophagy, induced by SARS-CoV-2 proteins
Organism: Equus caballus. WikiPathways WP4936.
This pathway was inferred from Homo sapiens pathway WP4936.gpml (WP4936_r140460) with a 84.0% conversion rate.
Classified as: COVID-19; altered autophagy pathway; infectious disease pathway

Overview of perturbations to host-cell autophagy, induced by distinct proteins of SARS-CoV-2, derived from the network diffusion model and overlaid with the changes in protein levels, ubiquitination and phosphorylation induced by SARS-CoV-2 infection.
Protein phosphorylation sites were added based on information from PhosphoSitePlus (R), www.phosphosite.org.

Diagram labels: Cargo sequestration; Fusion
Notes on components:
- PPP1R9A: Also known as NRB1
- orf3: orf3 has no identifiers, but orf3a and orf3b do, and orf3a is the only one with enough amino acids to be structure in Figure 3
Literature for components:
- nsp6: PMID 33845483
References:
- Alexey Stukalov, Virginie Girault, Vincent Grass, Valter Bergant, Ozge Karayel, Christian Urban, Darya A. Haas, Yiqi Huang, Lila Oubraham, Anqi Wang, Sabri M. Hamad, Antonio Piras, Maria Tanzer, Fynn M. Hansen, Thomas Enghleitner, Maria Reinecke, Teresa M. Lavacca, Rosina Ehmann, Roman Wölfel, Jörg Jores, Bernhard Kuster, Ulrike Protzer, Roland Rad, John Ziebuhr, Volker Thiel, Pietro Scaturro, Matthias Mann, Andreas Pichlmair (2020) Multi-level proteomics reveals host-perturbation strategies of SARS-CoV-2 and SARS-CoV Nature. PMID 33845483